L-valine biosynthesis in Sulfurovum lithotrophicum

Class: Amino-acid biosynthesis. Proteins placed by automatic annotation (unreviewed entries).

Sub-pathway: L-valine from pyruvate
Step 1 of 4: acetolactate synthase (EC 2.2.1.6). Genes: YH65_02960 (A0A7U4M093), YH65_02955 (A0A7U4RQ47)
  2 pyruvate + H(+) = (2S)-2-acetolactate + CO2 [RHEA:25249]
Step 2 of 4: ketol-acid reductoisomerase (NADP(+)) (EC 1.1.1.86); ketol-acid reductoisomerase [NAD(P)(+)] (EC 1.1.1.383). Genes: ilvC (YH65_09015, A0A7U4RR76)
  (2R)-2,3-dihydroxy-3-methylbutanoate + NADP(+) = (2S)-2-acetolactate + NADPH + H(+) [RHEA:22068]
  (2R,3R)-2,3-dihydroxy-3-methylpentanoate + NADP(+) = (S)-2-ethyl-2-hydroxy-3-oxobutanoate + NADPH + H(+) [RHEA:13493]
Step 3 of 4: dihydroxy-acid dehydratase (EC 4.2.1.9). Genes: ilvD (YH65_10995, A0A7U4RRJ6)
  (2R,3R)-2,3-dihydroxy-3-methylpentanoate = (S)-3-methyl-2-oxopentanoate + H2O [RHEA:27694]
  (2R)-2,3-dihydroxy-3-methylbutanoate = 3-methyl-2-oxobutanoate + H2O [RHEA:24809]
Step 4 of 4: branched-chain-amino-acid transaminase (EC 2.6.1.42). Genes: ilvE (YH65_09835, A0A7U4M2H8)
  L-leucine + 2-oxoglutarate = 4-methyl-2-oxopentanoate + L-glutamate [RHEA:18321]
  L-valine + 2-oxoglutarate = 3-methyl-2-oxobutanoate + L-glutamate [RHEA:24813]
  L-isoleucine + 2-oxoglutarate = (S)-3-methyl-2-oxopentanoate + L-glutamate [RHEA:24801]
